AGORA2 Providencia alcalifaciens Dmel2: Lysine metabolism
Organism: Providencia alcalifaciens Dmel2
19 reactions and 26 genes.
Reactions are grouped by the subsystem they have in other AGORA2 strains.

1. Lysine biosynthesis AAA pathway 2/AcetylCoA to Lysine (ACCOALYS2)
   N2-Acetyl-L-aminoadipyl-delta-phosphate + NADPH -> N2-Acetyl-L-aminoadipate semialdehyde + NADP+ + phosphate  (cytoplasm)
   Genes: CO695_RS11655 [WP_006660258.1] or asd [WP_006660620.1] or OO9_RS17235

2. N2-(D-1-carboxylethyl)-L-lysine:NADP+ oxidoreductase (L-lysine-forming) (CELYSOR)
   H2O + Lysopine + NADP+ <-> H+ + L-lysine + NADPH + Pyruvate  (cytoplasm)
   Genes: WP_006662643.1 or OO9_RS12335

3. Lysine 2,3-aminomutase (EC 5.4.3.2) (LYSAM)
   L-lysine <-> (3S)-3,6-Diaminohexanoate  (cytoplasm)
   Genes: OO9_RS13905

4. lysine decarboxylase (LYSDC), EC 4.1.1.18
   H+ + L-lysine -> 1,5-Diaminopentane + CO2  (cytoplasm)
   Genes: WP_006663027.1 or speA [WP_006660732.1]

5. Lysine racemase (LYSR)
   L-lysine <-> D-lysine  (cytoplasm)
   Genes: OO9_RS02565 or OO9_RS17505

6. 4-hydroxy-tetrahydrodipicolinate synthase (4HTHDS)
   L-Aspartate 4-semialdehyde + Pyruvate <-> 4-hydroxy-tetrahydrodipicolinate + H2O + H+  (cytoplasm)
   Genes: 1141661.3.1232.peg or 1141661.3.47.peg or 1141661.3.865.peg

7. 4-hydroxy-tetrahydrodipicolinate reductase (4HTHDR)
   4-hydroxy-tetrahydrodipicolinate + H+ + NADH <-> H2O + NAD+ + 2,3,4,5-Tetrahydrodipicolinate  (cytoplasm)
   Genes: 1141661.3.2678.peg

8. 2,3,4,5-Tetrahydrodipicolinate:NAD+ oxidoreductase (THDPOR)
   NAD+ + 2,3,4,5-Tetrahydrodipicolinate <-> 2,3-Dihydrodipicolinate + H+ + NADH  (cytoplasm)
   Genes: CO695_RS07830 [WP_006659149.1]

9. dihydrodipicolinate reductase (NADPH) (DHDPRy), EC 1.3.1.26
   2,3-Dihydrodipicolinate + H+ + NADPH -> NADP+ + 2,3,4,5-Tetrahydrodipicolinate  (cytoplasm)
   Genes: CO695_RS07830 [WP_006659149.1]

10. tetrahydrodipicolinate succinylase (THDPS), EC 2.3.1.117
   H2O + Succinyl-CoA + 2,3,4,5-Tetrahydrodipicolinate -> CoA + N-Succinyl-2-L-amino-6-oxoheptanedioate  (cytoplasm)
   Genes: 1141661.3.3009.peg

11. succinyldiaminopimelate transaminase (SDPTA), EC 2.6.1.17
   2-Oxoglutarate + N-Succinyl-LL-2,6-diaminoheptanedioate <-> L-glutamate + N-Succinyl-2-L-amino-6-oxoheptanedioate  (cytoplasm)
   Genes: 1141661.3.3106_8.peg

12. 2,5-Diaminohexanoate:NADP+ oxidoreductase (deaminating) (DAHNTOR)
   2,5-Diaminohexanoate + H2O + NADP+ <-> 2-Amino-5-oxohexanoate + H+ + NADPH + Ammonium  (cytoplasm)
   Genes: WP_006661043.1

13. 2,5-Diaminohexanoate:NAD+ oxidoreductase (deaminating) (DAHOR)
   2,5-Diaminohexanoate + H2O + NAD+ <-> 2-Amino-5-oxohexanoate + H+ + NADH + Ammonium  (cytoplasm)
   Genes: WP_006661043.1

14. N-acetyl-L,L-diaminopimelate deacetylase (DAPDA), EC 3.5.1.47
   H2O + N6-Acetyl-LL-2,6-diaminoheptanedioate <-> LL-2,6-Diaminoheptanedioate + Acetate  (cytoplasm)
   Genes: 1141661.3.2046_17.peg

15. diaminopimelate epimerase (DAPE), EC 5.1.1.7
   LL-2,6-Diaminoheptanedioate <-> meso-2,6-Diaminoheptanedioate  (cytoplasm)
   Genes: 1141661.3.61.peg

16. diaminopimelate decarboxylase (DAPDC), EC 4.1.1.20
   meso-2,6-Diaminoheptanedioate + H+ -> CO2 + L-lysine  (cytoplasm)
   Genes: 1141661.3.1064_22.peg or 1141661.3.1101_22.peg or 1141661.3.1107_22.peg or 1141661.3.643_21.peg

17. HMR 6975 (HMR_6975), EC 2.1.1.43
   S-Adenosyl-L-methionine + Peptidyl-L-lysine -> Protein N6-Methyl-L-Lysine + S-Adenosyl-L-homocysteine  (cytoplasm)
   Genes: OO9_RS02965

18. S-Adenosyl-L-Methionine:Cytochrome-C-L-Lysine N6-Methyltransferase (HMR_6976), EC 2.1.1.43
   Protein N6-Methyl-L-Lysine + S-Adenosyl-L-methionine -> Protein N6,N6-dimethyl-L-lysine + S-Adenosyl-L-homocysteine  (cytoplasm)
   Genes: OO9_RS02965

19. succinyl-diaminopimelate desuccinylase (SDPDS), EC 3.5.1.18
   H2O + N-Succinyl-LL-2,6-diaminoheptanedioate -> LL-2,6-Diaminoheptanedioate + Succinate  (cytoplasm)
   Genes: 1141661.3.879.peg

Genes: 1141661.3.2678.peg, 1141661.3.1232.peg, 1141661.3.47.peg, 1141661.3.865.peg, CO695_RS11655, asd, OO9_RS17235, WP_006662643.1, OO9_RS12335, WP_006661043.1, 1141661.3.2046_17.peg, 1141661.3.1064_22.peg, 1141661.3.1101_22.peg, 1141661.3.1107_22.peg, 1141661.3.643_21.peg, 1141661.3.61.peg, CO695_RS07830, OO9_RS02965, OO9_RS13905, WP_006663027.1, speA, OO9_RS02565, OO9_RS17505, 1141661.3.879.peg, 1141661.3.3106_8.peg, 1141661.3.3009.peg